MapMan bin: Phytohormone action > strigolactone > perception and signal transduction > signal transducer (KUF1)
Species: Populus trichocarpa
Database: MapMan bin assignment (PLAZA 5.0)
Identifier: 11.9.2.4
Parent bin: Phytohormone action > strigolactone > perception and signal transduction

Genes assigned to this bin (3):
- LOC18095000 (F-box/kelch-repeat protein SKIP25)
- LOC7488159 (F-box/kelch-repeat protein SKIP25)
- LOC7491090 (F-box/kelch-repeat protein SKIP25)
